IMP biosynthesis via de novo pathway in Niastella populi

Class: Purine metabolism. Proteins placed by automatic annotation (unreviewed entries).

Sub-pathway: IMP from 5-formamido-1-(5-phospho-D-ribosyl)imidazole-4-carboxamide
Step 1 of 1: IMP cyclohydrolase (EC 3.5.4.10); phosphoribosylaminoimidazolecarboxamide formyltransferase (EC 2.1.2.3). Genes: purH (A4R26_03330, A0A1V9FJJ5)
  IMP + H2O = 5-formamido-1-(5-phospho-D-ribosyl)imidazole-4-carboxamide [RHEA:18445]
  (6R)-10-formyltetrahydrofolate + 5-amino-1-(5-phospho-beta-D-ribosyl)imidazole-4-carboxamide = 5-formamido-1-(5-phospho-D-ribosyl)imidazole-4-carboxamide + (6S)-5,6,7,8-tetrahydrofolate [RHEA:22192]

Sub-pathway: N(1)-(5-phospho-D-ribosyl)glycinamide from 5-phospho-alpha-D-ribose 1-diphosphate
Step 2 of 2: phosphoribosylamine--glycine ligase (EC 6.3.4.13). Genes: purD (A4R26_07550, A0A1V9EKB5)
  5-phospho-beta-D-ribosylamine + glycine + ATP = N(1)-(5-phospho-beta-D-ribosyl)glycinamide + ADP + phosphate + H(+) [RHEA:17453]

Sub-pathway: N(2)-formyl-N(1)-(5-phospho-D-ribosyl)glycinamide from N(1)-(5-phospho-D-ribosyl)glycinamide (10-formyl THF route)
Step 1 of 1: phosphoribosylglycinamide formyltransferase 1 (EC 2.1.2.2). Genes: A4R26_11395 (A0A1V9GC15)
  N(1)-(5-phospho-beta-D-ribosyl)glycinamide + (6R)-10-formyltetrahydrofolate = N(2)-formyl-N(1)-(5-phospho-beta-D-ribosyl)glycinamide + (6S)-5,6,7,8-tetrahydrofolate + H(+) [RHEA:15053]

Sub-pathway: 5-amino-1-(5-phospho-D-ribosyl)imidazole from N(2)-formyl-N(1)-(5-phospho-D-ribosyl)glycinamide
Step 1 of 2: phosphoribosylformylglycinamidine synthase (EC 6.3.5.3). Genes: purL (A4R26_21235, A0A1V9FLX4), purS (A4R26_12055, A0A1V9GAF4)
  N(2)-formyl-N(1)-(5-phospho-beta-D-ribosyl)glycinamide + L-glutamine + ATP + H2O = 2-formamido-N(1)-(5-O-phospho-beta-D-ribosyl)acetamidine + L-glutamate + ADP + phosphate + H(+) [RHEA:17129]
Step 1 of 2: phosphoribosylformylglycinamidine synthase (EC 6.3.5.3); glutaminase (EC 3.5.1.2). Genes: purQ (A4R26_07075, A0A1V9F647)
  N(2)-formyl-N(1)-(5-phospho-beta-D-ribosyl)glycinamide + L-glutamine + ATP + H2O = 2-formamido-N(1)-(5-O-phospho-beta-D-ribosyl)acetamidine + L-glutamate + ADP + phosphate + H(+) [RHEA:17129]
  L-glutamine + H2O = L-glutamate + NH4(+) [RHEA:15889]
Step 2 of 2: phosphoribosylformylglycinamidine cyclo-ligase (EC 6.3.3.1). Genes: A4R26_27705 (A0A1V9F7X1)
  2-formamido-N(1)-(5-O-phospho-beta-D-ribosyl)acetamidine + ATP = 5-amino-1-(5-phospho-beta-D-ribosyl)imidazole + ADP + phosphate + H(+) [RHEA:23032]

Sub-pathway: 5-amino-1-(5-phospho-D-ribosyl)imidazole-4-carboxylate from 5-amino-1-(5-phospho-D-ribosyl)imidazole (N5-CAIR route)
Step 1 of 2: 5-(carboxyamino)imidazole ribonucleotide synthase (EC 6.3.4.18). Genes: purK (A4R26_04790, A0A1V9FDM9)
  5-amino-1-(5-phospho-beta-D-ribosyl)imidazole + hydrogencarbonate + ATP = 5-carboxyamino-1-(5-phospho-D-ribosyl)imidazole + ADP + phosphate + 2 H(+) [RHEA:19317]
Step 2 of 2: 5-(carboxyamino)imidazole ribonucleotide mutase (EC 5.4.99.18). Genes: purE (A4R26_04815, A0A1V9FDM4)
  5-carboxyamino-1-(5-phospho-D-ribosyl)imidazole + H(+) = 5-amino-1-(5-phospho-D-ribosyl)imidazole-4-carboxylate [RHEA:13193]

Sub-pathway: 5-amino-1-(5-phospho-D-ribosyl)imidazole-4-carboxamide from 5-amino-1-(5-phospho-D-ribosyl)imidazole-4-carboxylate
Step 1 of 2: phosphoribosylaminoimidazolesuccinocarboxamide synthase (EC 6.3.2.6). Genes: purC (A4R26_01350, A0A1V9GD12)
  5-amino-1-(5-phospho-D-ribosyl)imidazole-4-carboxylate + L-aspartate + ATP = (2S)-2-[5-amino-1-(5-phospho-beta-D-ribosyl)imidazole-4-carboxamido]succinate + ADP + phosphate + 2 H(+) [RHEA:22628]
Step 2 of 2: adenylosuccinate lyase (EC 4.3.2.2). Genes: A4R26_22965 (A0A1V9FHW7)
  N(6)-(1,2-dicarboxyethyl)-AMP = fumarate + AMP [RHEA:16853]
  (2S)-2-[5-amino-1-(5-phospho-beta-D-ribosyl)imidazole-4-carboxamido]succinate = 5-amino-1-(5-phospho-beta-D-ribosyl)imidazole-4-carboxamide + fumarate [RHEA:23920]

Sub-pathway: formate from 10-formyl-5,6,7,8-tetrahydrofolate
Step 1 of 1: formyltetrahydrofolate deformylase (EC 3.5.1.10). Genes: purU (A4R26_05045, A0A1V9FDU8)
  (6R)-10-formyltetrahydrofolate + H2O = (6S)-5,6,7,8-tetrahydrofolate + formate + H(+) [RHEA:19833]
